L-arabinan degradation in Rhynchosporium graminicola

Class: Glycan metabolism. Proteins placed by automatic annotation (unreviewed entries).

Other members. Genes: RCO7_01027 (A0A1E1JQG0), RCO7_00992 (A0A1E1JQJ3), RCO7_02313 (A0A1E1JW13), RCO7_10186 (A0A1E1K423)
